Organism: Petunia axillaris
Source: MapMan bin assignment (PLAZA 5.0)

Genes assigned to this bin (2):
- Peaxi162Scf00050g02313
- Peaxi162Scf00420g00077

MapMan bin: Cell cycle organisation > DNA replication > telomere replication > telomerase ribonucleoprotein complex > associated component POT
Identifier: 13.2.5.1.2
Parent bin: Cell cycle organisation > DNA replication > telomere replication > telomerase ribonucleoprotein complex
